CDP-diacylglycerol biosynthesis in Photobacterium frigidiphilum

Class: Phospholipid metabolism. Proteins placed by automatic annotation (unreviewed entries).

Sub-pathway: CDP-diacylglycerol from sn-glycerol 3-phosphate
Step 1 of 3: glycerol-3-phosphate 1-O-acyltransferase (EC 2.3.1.15). Genes: plsB (C9J12_06580, A0A2T3JL70)
  sn-glycerol 3-phosphate + an acyl-CoA = a 1-acyl-sn-glycero-3-phosphate + CoA [RHEA:15325]
Step 2 of 3: 1-acylglycerol-3-phosphate O-acyltransferase (EC 2.3.1.51). Genes: C9J12_14040 (A0A2T3JFF7), C9J12_13460 (A0A2T3JFY2)
  a 1-acyl-sn-glycero-3-phosphate + an acyl-CoA = a 1,2-diacyl-sn-glycero-3-phosphate + CoA [RHEA:19709]
Step 3 of 3: phosphatidate cytidylyltransferase (EC 2.7.7.41). Genes: C9J12_21600 (A0A2T3JA09)
  a 1,2-diacyl-sn-glycero-3-phosphate + CTP + H(+) = a CDP-1,2-diacyl-sn-glycerol + diphosphate [RHEA:16229]
